Organism: Pseudomonas floridensis. Proteins placed by automatic annotation (unreviewed entries).

Sub-pathway: 5-phospho-alpha-D-ribose 1-diphosphate from D-ribose 5-phosphate (route I)
Step 1 of 1: ribose-phosphate diphosphokinase (EC 2.7.6.1). Genes: prs (BZK31_22330, A0A1X0N149)
  D-ribose 5-phosphate + ATP = 5-phospho-alpha-D-ribose 1-diphosphate + AMP + H(+) [RHEA:15609]

Sub-pathway: 5-phospho-alpha-D-ribose 1-diphosphate from D-ribose 5-phosphate (route II)
Step 3 of 3: ribose 1,5-bisphosphate phosphokinase (EC 2.7.4.23). Genes: phnN (BZK31_04515, A0A1X0NAF7)
  alpha-D-ribose 1,5-bisphosphate + ATP = 5-phospho-alpha-D-ribose 1-diphosphate + ADP [RHEA:20109]

Pathway: 5-phospho-alpha-D-ribose 1-diphosphate biosynthesis (metabolic intermediate biosynthesis) in Pseudomonas floridensis.
